stress > biotic > PR-proteins > proteinase inhibitors > trypsin inhibitor
Physcomitrium patens, MapMan bin assignment (MapMan 3, cosmoss V1.6)

Identifier: 20.1.7.6.1
Parent bin: stress > biotic > PR-proteins > proteinase inhibitors

Genes assigned to this bin (3):
- Pp1s103_93V6.1
- Pp1s127_36V6.1
- Pp1s54_268V6.1
